ecHumanGEM_batch (ecModels, model): Sphingolipid metabolism (part 1 of 2)
Organism: Homo sapiens
310 reactions and 134 genes.

1. HMR_8197
   beta-GalNAc-globoside + H+ + UDP => globoside + UDP-N-acetyl-D-galactosamine  (lysosome)

2. HMR_8224
   acetyl-CoA + GD3 => 9-O-acetylated-GD3 + CoA  (cytosol)
   Genes: SLC33A1

3. HMR_8227
   acetyl-CoA + GT3 => 9-O-acetylated-GT3 + CoA  (cytosol)
   Genes: SLC33A1

4. Sialidase, Plasma Membrane (Neu3)
   GD1c + H2O => N-acetylneuraminate + GM1b  (extracellular)

5. Sialidase, Plasma Membrane (Neu3) (No1)
   H2O [extracellular] + GM1b [extracellular] + 1.2077e-05 prot_Q9UQ49 [cytosol] => N-acetylneuraminate [extracellular] + GA1 [extracellular]
   Genes: NEU3

6. (No1)
   H+ + palmitoyl-CoA + serine + 1.4172e-07 prot_O15269 + 1.4172e-07 prot_O15270 + 1.4172e-07 prot_Q9NUV7 => 3-dehydrosphinganine + CO2 + CoA  (cytosol)
   Genes: SPTLC1 and SPTLC2 and SPTLC3

7. (No1)
   3-dehydrosphinganine + H+ + NADPH + 1.5518e-06 prot_Q06136 => NADP+ + sphinganine  (cytosol)
   Genes: KDSR

8. (arm)
   ATP + sphinganine => pmet_HMR_0744  (cytosol)
   Genes: SPHK2 or DBP or SPHK1

9. (No1)
   pmet_HMR_0744 + 0.0065053 prot_Q9NRA0 => ADP + H+ + sphinganine-1-phosphate  (cytosol)
   Genes: SPHK2

10. (arm)
   H2O + sphinganine-1-phosphate => pmet_HMR_0746  (cytosol)
   Genes: PLPP1 or LPIN2 or LPIN3 or LPIN1 or PLPP2 or PLPP3

11. (No1)
   pmet_HMR_0746 + 7.8468e-07 prot_O14494 => Pi + sphinganine  (cytosol)
   Genes: PLPP1

12. (arm)
   sphinganine + acyl-CoA pool => pmet_HMR_0750  (cytosol)
   Genes: CERS4 or CERS5 or CERS2 or CERS3 or CERS6 or CERS1

13. (No1)
   pmet_HMR_0750 + 1.4172e-07 prot_Q9HA82 => CoA + dihydroceramide pool + H+  (cytosol)
   Genes: CERS4

14. RE2675
   dihydroceramide pool + H+ + NADH + O2 => ceramide pool + 2 H2O + NAD+  (cytosol)

15. Ceramide Diffusion (reversible)
   ceramide pool [cytosol] => ceramide pool [extracellular]

16. Ceramide Diffusion
   ceramide pool [extracellular] => ceramide pool [cytosol]

17. (arm)
   ceramide pool + PC-LD pool => pmet_HMR_0736  (cytosol)
   Genes: SGMS2 or SGMS1

18. (No1)
   0.00017921 prot_Q8NHU3 + pmet_HMR_0736 => 1,2-diacylglycerol-LD-PC pool + SM pool  (cytosol)
   Genes: SGMS2

19. HMR_8245
   H2O + SM pool => sphingosylphosphorylcholine + fatty acid pool  (cytosol)

20. (arm)
   H2O + sphingosylphosphorylcholine => pmet_HMR_8246  (cytosol)
   Genes: SMPD3 or SMPD2 or SMPD4 or SMPD1 or ENPP7

21. (No1)
   6.3131e-08 prot_Q9NY59 + pmet_HMR_8246 => H+ + phosphocholine + sphingosine  (cytosol)
   Genes: SMPD3

22. (arm)
   ATP + sphingosine => pmet_HMR_0773  (cytosol)
   Genes: SPHK2 or DBP or SPHK1

23. (No1)
   0.0065053 prot_Q9NRA0 + pmet_HMR_0773 => ADP + H+ + sphingosine-1-phosphate  (cytosol)
   Genes: SPHK2

24. (arm)
   H2O + sphingosine-1-phosphate => pmet_HMR_0775  (cytosol)
   Genes: PLPP1 or LPIN2 or LPIN3 or LPIN1 or PLPP2 or PLPP3

25. (No1)
   7.8468e-07 prot_O14494 + pmet_HMR_0775 => Pi + sphingosine  (cytosol)
   Genes: PLPP1

26. (No2)
   7.8468e-07 prot_Q92539 + pmet_HMR_0775 => Pi + sphingosine  (cytosol)
   Genes: LPIN2

27. (No3)
   7.8468e-07 prot_Q9BQK8 + pmet_HMR_0775 => Pi + sphingosine  (cytosol)
   Genes: LPIN3

28. (No4)
   7.8468e-07 prot_Q14693 + pmet_HMR_0775 => Pi + sphingosine  (cytosol)
   Genes: LPIN1

29. (No5)
   7.8468e-07 prot_O43688 + pmet_HMR_0775 => Pi + sphingosine  (cytosol)
   Genes: PLPP2

30. (No6)
   7.8468e-07 prot_O14495 + pmet_HMR_0775 => Pi + sphingosine  (cytosol)
   Genes: PLPP3

31. (No1)
   sphingosine-1-phosphate + 4.6529e-06 prot_O95470 => ethanolamine-phosphate + hexadecenal  (cytosol)
   Genes: SGPL1

32. (No1)
   ethanolamine-phosphate + hexadecanal + 4.6529e-06 prot_O95470 => sphinganine-1-phosphate  (cytosol)
   Genes: SGPL1

33. HMR_0781, EC 1.3.1.27
   H+ + hexadecenal + NADPH => hexadecanal + NADP+  (cytosol)

34. (No2)
   0.0065053 prot_Q10586 + pmet_HMR_0773 => ADP + H+ + sphingosine-1-phosphate  (cytosol)
   Genes: DBP

35. (No3)
   0.0065053 prot_Q9NYA1 + pmet_HMR_0773 => ADP + H+ + sphingosine-1-phosphate  (cytosol)
   Genes: SPHK1

36. (No2)
   6.3131e-08 prot_O60906 + pmet_HMR_8246 => H+ + phosphocholine + sphingosine  (cytosol)
   Genes: SMPD2

37. (No3)
   6.3131e-08 prot_Q9NXE4 + pmet_HMR_8246 => H+ + phosphocholine + sphingosine  (cytosol)
   Genes: SMPD4

38. (No4)
   6.3131e-08 prot_P17405 + pmet_HMR_8246 => H+ + phosphocholine + sphingosine  (cytosol)
   Genes: SMPD1

39. (No5)
   6.3131e-08 prot_Q6UWV6 + pmet_HMR_8246 => H+ + phosphocholine + sphingosine  (cytosol)
   Genes: ENPP7

40. (reversible) (arm)
   sphinganine + fatty acid pool => pmet_HMR_0753_REV  (cytosol)
   Genes: ACER3 or ASAH1 or ACER1 or ACER2 or ASAH2

41. (reversible) (No1)
   1.6614e-07 prot_Q9NUN7 + pmet_HMR_0753_REV => dihydroceramide pool + H2O  (cytosol)
   Genes: ACER3

42. (arm)
   dihydroceramide pool + H+ + NADPH + O2 => pmet_HMR_0715  (cytosol)
   Genes: DEGS1 or DEGS2

43. (No1)
   pmet_HMR_0715 + 0.00079365 prot_O15121 => H2O + NADP+ + phytoceramide pool  (cytosol)
   Genes: DEGS1

44. (arm)
   H2O + phytoceramide pool => pmet_HMR_0716  (cytosol)
   Genes: ACER3 or ASAH1 or ACER1 or ACER2 or ASAH2

45. (No1)
   1.6614e-07 prot_Q9NUN7 + pmet_HMR_0716 => phytosphingosine + fatty acid pool  (cytosol)
   Genes: ACER3

46. (No2)
   pmet_HMR_0716 + 1.6614e-07 prot_Q13510 => phytosphingosine + fatty acid pool  (cytosol)
   Genes: ASAH1

47. (No3)
   pmet_HMR_0716 + 1.6614e-07 prot_Q8TDN7 => phytosphingosine + fatty acid pool  (cytosol)
   Genes: ACER1

48. (No4)
   pmet_HMR_0716 + 1.6614e-07 prot_Q5QJU3 => phytosphingosine + fatty acid pool  (cytosol)
   Genes: ACER2

49. (No5)
   pmet_HMR_0716 + 1.6614e-07 prot_Q9NR71 => phytosphingosine + fatty acid pool  (cytosol)
   Genes: ASAH2

50. (No2)
   pmet_HMR_0715 + 0.00079365 prot_Q6QHC5 => H2O + NADP+ + phytoceramide pool  (cytosol)
   Genes: DEGS2

51. (arm)
   dihydroceramide pool + H2O => pmet_HMR_0753  (cytosol)
   Genes: ACER3 or ASAH1 or ACER1 or ACER2 or ASAH2

52. (No1)
   1.6614e-07 prot_Q9NUN7 + pmet_HMR_0753 => sphinganine + fatty acid pool  (cytosol)
   Genes: ACER3

53. (No2)
   1.6614e-07 prot_Q13510 + pmet_HMR_0753 => sphinganine + fatty acid pool  (cytosol)
   Genes: ASAH1

54. (No3)
   1.6614e-07 prot_Q8TDN7 + pmet_HMR_0753 => sphinganine + fatty acid pool  (cytosol)
   Genes: ACER1

55. (No4)
   1.6614e-07 prot_Q5QJU3 + pmet_HMR_0753 => sphinganine + fatty acid pool  (cytosol)
   Genes: ACER2

56. (No5)
   1.6614e-07 prot_Q9NR71 + pmet_HMR_0753 => sphinganine + fatty acid pool  (cytosol)
   Genes: ASAH2

57. (arm)
   dihydroceramide pool + H+ + NADPH + O2 => pmet_HMR_0754  (cytosol)
   Genes: DEGS1 or DEGS2

58. (No1)
   0.00079365 prot_O15121 + pmet_HMR_0754 => ceramide pool + 2 H2O + NADP+  (cytosol)
   Genes: DEGS1

59. (arm)
   ceramide pool + CoA + H+ => pmet_HMR_0758  (cytosol)
   Genes: CERS4 or CERS5 or CERS2 or CERS3 or CERS6 or CERS1

60. (No1)
   1.4172e-07 prot_Q9HA82 + pmet_HMR_0758 => sphingosine + acyl-CoA pool  (cytosol)
   Genes: CERS4

61. (No2)
   1.4172e-07 prot_Q8N5B7 + pmet_HMR_0758 => sphingosine + acyl-CoA pool  (cytosol)
   Genes: CERS5

62. (No3)
   1.4172e-07 prot_Q96G23 + pmet_HMR_0758 => sphingosine + acyl-CoA pool  (cytosol)
   Genes: CERS2

63. (No4)
   1.4172e-07 prot_Q8IU89 + pmet_HMR_0758 => sphingosine + acyl-CoA pool  (cytosol)
   Genes: CERS3

64. (No5)
   1.4172e-07 prot_Q6ZMG9 + pmet_HMR_0758 => sphingosine + acyl-CoA pool  (cytosol)
   Genes: CERS6

65. (No6)
   1.4172e-07 prot_P27544 + pmet_HMR_0758 => sphingosine + acyl-CoA pool  (cytosol)
   Genes: CERS1

66. (No1)
   ATP + ceramide pool + 7.7809e-07 prot_Q8TCT0 => ADP + ceramide-1P pool + H+  (cytosol)
   Genes: CERK

67. (arm)
   ceramide-1P pool + H2O => pmet_HMR_0767  (cytosol)
   Genes: PLPP1 or LPIN2 or PLPPR2 or PLPPR4 or PLPPR3 or LPIN3 or LPIN1 or PLPP2 or PLPP5 or PLPP3 or PLPP4

68. (No1)
   7.8468e-07 prot_O14494 + pmet_HMR_0767 => ceramide pool + Pi  (cytosol)
   Genes: PLPP1

69. (No1)
   ceramide pool + UDP-glucose + 3.858e-06 prot_Q16739 => glucosylceramide pool + H+ + UDP  (cytosol)
   Genes: UGCG

70. (arm)
   glucosylceramide pool + H2O => pmet_HMR_0762  (cytosol)
   Genes: GBA2 or GBA1 or GBA3

71. (No1)
   pmet_HMR_0762 + 7.9365e-06 prot_Q9HCG7 => ceramide pool + glucose  (cytosol)
   Genes: GBA2

72. (No2)
   pmet_HMR_0762 + 7.9365e-06 prot_P04062 => ceramide pool + glucose  (cytosol)
   Genes: GBA1

73. (No2)
   7.8468e-07 prot_Q92539 + pmet_HMR_0767 => ceramide pool + Pi  (cytosol)
   Genes: LPIN2

74. (No3)
   pmet_HMR_0767 + 7.8468e-07 prot_Q96GM1 => ceramide pool + Pi  (cytosol)
   Genes: PLPPR2

75. (No4)
   pmet_HMR_0767 + 7.8468e-07 prot_Q7Z2D5 => ceramide pool + Pi  (cytosol)
   Genes: PLPPR4

76. (No5)
   pmet_HMR_0767 + 7.8468e-07 prot_Q6T4P5 => ceramide pool + Pi  (cytosol)
   Genes: PLPPR3

77. (No6)
   7.8468e-07 prot_Q9BQK8 + pmet_HMR_0767 => ceramide pool + Pi  (cytosol)
   Genes: LPIN3

78. (No7)
   7.8468e-07 prot_Q14693 + pmet_HMR_0767 => ceramide pool + Pi  (cytosol)
   Genes: LPIN1

79. (No8)
   7.8468e-07 prot_O43688 + pmet_HMR_0767 => ceramide pool + Pi  (cytosol)
   Genes: PLPP2

80. (No9)
   pmet_HMR_0767 + 7.8468e-07 prot_Q8NEB5 => ceramide pool + Pi  (cytosol)
   Genes: PLPP5

81. (No10)
   7.8468e-07 prot_O14495 + pmet_HMR_0767 => ceramide pool + Pi  (cytosol)
   Genes: PLPP3

82. (No11)
   pmet_HMR_0767 + 7.8468e-07 prot_Q5VZY2 => ceramide pool + Pi  (cytosol)
   Genes: PLPP4

83. (No2)
   0.00079365 prot_Q6QHC5 + pmet_HMR_0754 => ceramide pool + 2 H2O + NADP+  (cytosol)
   Genes: DEGS2

84. (arm)
   dihydroceramide pool + NADP+ => pmet_HMR_8219  (cytosol)
   Genes: DEGS1 or DEGS2

85. (No1)
   0.00079365 prot_O15121 + pmet_HMR_8219 => ceramide pool + H+ + NADPH  (cytosol)
   Genes: DEGS1

86. (No2)
   0.00079365 prot_Q6QHC5 + pmet_HMR_8219 => ceramide pool + H+ + NADPH  (cytosol)
   Genes: DEGS2

87. (arm)
   dihydroceramide pool + FAD => pmet_HMR_8220  (cytosol)
   Genes: DEGS1 or DEGS2

88. (No1)
   0.00079365 prot_O15121 + pmet_HMR_8220 => ceramide pool + FADH2  (cytosol)
   Genes: DEGS1

89. (No2)
   0.00079365 prot_Q6QHC5 + pmet_HMR_8220 => ceramide pool + FADH2  (cytosol)
   Genes: DEGS2

90. Sphingolipid C-4 Hydroxylase (Des2) (No1)
   dihydroceramide pool + H+ + NADPH + O2 + 0.00079365 prot_Q6QHC5 => H2O + NADP+ + Phytoceramide  (cytosol)
   Genes: DEGS2

91. (reversible) (No2)
   1.6614e-07 prot_Q13510 + pmet_HMR_0753_REV => dihydroceramide pool + H2O  (cytosol)
   Genes: ASAH1

92. (reversible) (No3)
   1.6614e-07 prot_Q8TDN7 + pmet_HMR_0753_REV => dihydroceramide pool + H2O  (cytosol)
   Genes: ACER1

93. (reversible) (No4)
   1.6614e-07 prot_Q5QJU3 + pmet_HMR_0753_REV => dihydroceramide pool + H2O  (cytosol)
   Genes: ACER2

94. (reversible) (No5)
   1.6614e-07 prot_Q9NR71 + pmet_HMR_0753_REV => dihydroceramide pool + H2O  (cytosol)
   Genes: ASAH2

95. (arm)
   H2O + SM pool => pmet_HMR_0795  (cytosol)
   Genes: SMPD3 or SMPD2 or SMPD4 or SMPD1 or ENPP7

96. (No1)
   pmet_HMR_0795 + 6.3131e-08 prot_Q9NY59 => ceramide pool + H+ + phosphocholine  (cytosol)
   Genes: SMPD3

97. (No2)
   pmet_HMR_0795 + 6.3131e-08 prot_O60906 => ceramide pool + H+ + phosphocholine  (cytosol)
   Genes: SMPD2

98. (No3)
   pmet_HMR_0795 + 6.3131e-08 prot_Q9NXE4 => ceramide pool + H+ + phosphocholine  (cytosol)
   Genes: SMPD4

99. (No4)
   pmet_HMR_0795 + 6.3131e-08 prot_P17405 => ceramide pool + H+ + phosphocholine  (cytosol)
   Genes: SMPD1

100. (No5)
   pmet_HMR_0795 + 6.3131e-08 prot_Q6UWV6 => ceramide pool + H+ + phosphocholine  (cytosol)
   Genes: ENPP7

101. (No2)
   0.00017921 prot_Q86VZ5 + pmet_HMR_0736 => 1,2-diacylglycerol-LD-PC pool + SM pool  (cytosol)
   Genes: SGMS1

102. Sphingomyelin Synthase 2 (No1)
   PC-LD pool [extracellular] + ceramide pool [extracellular] + 0.00017921 prot_Q8NHU3 [cytosol] => SM pool [extracellular] + 1,2-diacylglycerol-LD-PC pool [extracellular]
   Genes: SGMS2

103. (No2)
   pmet_HMR_0750 + 1.4172e-07 prot_Q8N5B7 => CoA + dihydroceramide pool + H+  (cytosol)
   Genes: CERS5

104. (No3)
   pmet_HMR_0750 + 1.4172e-07 prot_Q96G23 => CoA + dihydroceramide pool + H+  (cytosol)
   Genes: CERS2

105. (No4)
   pmet_HMR_0750 + 1.4172e-07 prot_Q8IU89 => CoA + dihydroceramide pool + H+  (cytosol)
   Genes: CERS3

106. (No5)
   pmet_HMR_0750 + 1.4172e-07 prot_Q6ZMG9 => CoA + dihydroceramide pool + H+  (cytosol)
   Genes: CERS6

107. (No6)
   pmet_HMR_0750 + 1.4172e-07 prot_P27544 => CoA + dihydroceramide pool + H+  (cytosol)
   Genes: CERS1

108. (No2)
   pmet_HMR_0746 + 7.8468e-07 prot_Q92539 => Pi + sphinganine  (cytosol)
   Genes: LPIN2

109. (No3)
   pmet_HMR_0746 + 7.8468e-07 prot_Q9BQK8 => Pi + sphinganine  (cytosol)
   Genes: LPIN3

110. (No4)
   pmet_HMR_0746 + 7.8468e-07 prot_Q14693 => Pi + sphinganine  (cytosol)
   Genes: LPIN1

111. (No5)
   pmet_HMR_0746 + 7.8468e-07 prot_O43688 => Pi + sphinganine  (cytosol)
   Genes: PLPP2

112. (No6)
   pmet_HMR_0746 + 7.8468e-07 prot_O14495 => Pi + sphinganine  (cytosol)
   Genes: PLPP3

113. (No2)
   pmet_HMR_0744 + 0.0065053 prot_Q10586 => ADP + H+ + sphinganine-1-phosphate  (cytosol)
   Genes: DBP

114. (No3)
   pmet_HMR_0744 + 0.0065053 prot_Q9NYA1 => ADP + H+ + sphinganine-1-phosphate  (cytosol)
   Genes: SPHK1

115. (arm)
   H2O + sphingosine-1-phosphate => pmet_HMR_0783  (extracellular)
   Genes: PLPP1 or PLPP2 or PLPP3

116. (No1)
   7.8468e-07 prot_O14494 [cytosol] + pmet_HMR_0783 [extracellular] => Pi [extracellular] + sphingosine [extracellular]
   Genes: PLPP1

117. (No2)
   7.8468e-07 prot_O43688 [cytosol] + pmet_HMR_0783 [extracellular] => Pi [extracellular] + sphingosine [extracellular]
   Genes: PLPP2

118. (No3)
   7.8468e-07 prot_O14495 [cytosol] + pmet_HMR_0783 [extracellular] => Pi [extracellular] + sphingosine [extracellular]
   Genes: PLPP3

119. (No1)
   glucosylceramide pool [Golgi apparatus] + UDP-galactose [Golgi apparatus] + 5.4616e-08 prot_Q9Y2A9 [cytosol] => H+ [Golgi apparatus] + LacCer pool [Golgi apparatus] + UDP [Golgi apparatus]
   Genes: B3GNT3

120. (No1)
   LacCer pool [Golgi apparatus] + UDP-galactose [Golgi apparatus] + 5.4616e-08 prot_Q9NPC4 [cytosol] => globotriaosylceramide [Golgi apparatus] + H+ [Golgi apparatus] + UDP [Golgi apparatus]
   Genes: A4GALT

121. (No1)
   globotriaosylceramide [Golgi apparatus] + UDP-N-acetyl-D-galactosamine [Golgi apparatus] + 8.0051e-05 prot_O75752 [cytosol] => globoside [Golgi apparatus] + H+ [Golgi apparatus] + UDP [Golgi apparatus]
   Genes: B3GALNT1

122. (No1)
   globoside [Golgi apparatus] + UDP-galactose [Golgi apparatus] + 5.4616e-08 prot_Q9Y2C3 [cytosol] => galactosylgloboside [Golgi apparatus] + H+ [Golgi apparatus] + UDP [Golgi apparatus]
   Genes: B3GALT5

123. (No1)
   galactosylgloboside [Golgi apparatus] + UDP-N-acetylglucosamine [Golgi apparatus] + 5.0875e-08 prot_Q9Y2A9 [cytosol] => glcnac-gal-globoside [Golgi apparatus] + H+ [Golgi apparatus] + UDP [Golgi apparatus]
   Genes: B3GNT3

124. (No1)
   glcnac-gal-globoside [Golgi apparatus] + UDP-galactose [Golgi apparatus] + 5.4616e-08 prot_Q9Y2A9 [cytosol] => gal-glcnac-gal-globoside [Golgi apparatus] + H+ [Golgi apparatus] + UDP [Golgi apparatus]
   Genes: B3GNT3

125. (arm)
   CMP-N-acetylneuraminate + galactosylgloboside => pmet_HMR_8155  (Golgi apparatus)
   Genes: ST3GAL1 or ST3GAL4 or ST3GAL2

126. (No1)
   0.00047081 prot_Q11201 [cytosol] + pmet_HMR_8155 [Golgi apparatus] => CMP [Golgi apparatus] + H+ [Golgi apparatus] + sialyl-galactosylgloboside [Golgi apparatus]
   Genes: ST3GAL1

127. (No1)
   CMP-N-acetylneuraminate [Golgi apparatus] + sialyl-galactosylgloboside [Golgi apparatus] + 0.00047081 prot_Q9UJ37 [cytosol] => CMP [Golgi apparatus] + H+ [Golgi apparatus] + sialyl(1,3)-sialyl(2,6)-galactosylgloboside [Golgi apparatus]
   Genes: ST6GALNAC2

128. (No1)
   CMP-N-acetylneuraminate [Golgi apparatus] + sialyl-galactosylgloboside [Golgi apparatus] + 0.00047081 prot_Q9UJ37 [cytosol] => CMP [Golgi apparatus] + H+ [Golgi apparatus] + sialyl(2,3)-sialyl(2,6)-galactosylgloboside [Golgi apparatus]
   Genes: ST6GALNAC2

129. (No1)
   CMP-N-acetylneuraminate [Golgi apparatus] + sialyl-galactosylgloboside [Golgi apparatus] + 0.00047081 prot_Q92185 [cytosol] => CMP [Golgi apparatus] + disialylgalactosylgloboside [Golgi apparatus] + H+ [Golgi apparatus]
   Genes: ST8SIA1

130. (No2)
   0.00047081 prot_Q11206 [cytosol] + pmet_HMR_8155 [Golgi apparatus] => CMP [Golgi apparatus] + H+ [Golgi apparatus] + sialyl-galactosylgloboside [Golgi apparatus]
   Genes: ST3GAL4

131. (No3)
   0.00047081 prot_Q16842 [cytosol] + pmet_HMR_8155 [Golgi apparatus] => CMP [Golgi apparatus] + H+ [Golgi apparatus] + sialyl-galactosylgloboside [Golgi apparatus]
   Genes: ST3GAL2

132. (arm)
   galactosylgloboside + GDP-L-fucose => pmet_HMR_8221  (Golgi apparatus)
   Genes: FUT1 or FUT2

133. (No1)
   pmet_HMR_8221 [Golgi apparatus] + 0.039683 prot_P19526 [cytosol] => fucosyl-galactosylgloboside [Golgi apparatus] + GDP [Golgi apparatus] + H+ [Golgi apparatus]
   Genes: FUT1

134. (No2)
   pmet_HMR_8221 [Golgi apparatus] + 0.039683 prot_Q10981 [cytosol] => fucosyl-galactosylgloboside [Golgi apparatus] + GDP [Golgi apparatus] + H+ [Golgi apparatus]
   Genes: FUT2

135. (No1)
   globoside [Golgi apparatus] + N-acetylgalactosamine [Golgi apparatus] + 5.0875e-08 prot_Q9Y2A9 [cytosol] => beta-GalNAc-globoside [Golgi apparatus] + H2O [Golgi apparatus]
   Genes: B3GNT3

136. (No1)
   globoside [Golgi apparatus] + UDP-N-acetyl-D-galactosamine [Golgi apparatus] + 8.0051e-05 prot_Q8N5D6 [cytosol] => alpha-GalNAc-globoside [Golgi apparatus] + H+ [Golgi apparatus] + UDP [Golgi apparatus]
   Genes: GBGT1

137. (No1)
   globotriaosylceramide [Golgi apparatus] + UDP-galactose [Golgi apparatus] + 5.4616e-08 prot_Q9Y2A9 [cytosol] => galthcrm heparan sulfate [Golgi apparatus] + H+ [Golgi apparatus] + UDP [Golgi apparatus]
   Genes: B3GNT3

138. (No1)
   galthcrm heparan sulfate [Golgi apparatus] + UDP-galactose [Golgi apparatus] + 5.4616e-08 prot_Q9Y2A9 [cytosol] => galgalthcrm heparan sulfate [Golgi apparatus] + H+ [Golgi apparatus] + UDP [Golgi apparatus]
   Genes: B3GNT3

139. (No1)
   galgalthcrm heparan sulfate [Golgi apparatus] + UDP-galactose [Golgi apparatus] + 5.4616e-08 prot_Q9Y2A9 [cytosol] => galgalgalthcrm heparan sulfate [Golgi apparatus] + H+ [Golgi apparatus] + UDP [Golgi apparatus]
   Genes: B3GNT3

140. (No1)
   LacCer pool [Golgi apparatus] + UDP-N-acetyl-D-galactosamine [Golgi apparatus] + 8.0051e-05 prot_Q00973 [cytosol] => GA2 [Golgi apparatus] + H+ [Golgi apparatus] + UDP [Golgi apparatus]
   Genes: B4GALNT1

141. (No1)
   GA2 [Golgi apparatus] + UDP-galactose [Golgi apparatus] + 5.4616e-08 prot_O96024 [cytosol] => GA1 [Golgi apparatus] + H+ [Golgi apparatus] + UDP [Golgi apparatus]
   Genes: B3GALT4

142. (arm)
   CMP-N-acetylneuraminate + GA1 => pmet_HMR_8167  (Golgi apparatus)
   Genes: ST3GAL1 or ST3GAL4 or ST3GAL2

143. (No1)
   0.00047081 prot_Q11201 [cytosol] + pmet_HMR_8167 [Golgi apparatus] => CMP [Golgi apparatus] + GM1b [Golgi apparatus] + H+ [Golgi apparatus]
   Genes: ST3GAL1

144. (arm)
   CMP-N-acetylneuraminate + GM1b => pmet_HMR_8168  (Golgi apparatus)
   Genes: ST6GALNAC5 or ST6GALNAC4 or ST6GALNAC6 or ST6GALNAC3

145. (No1)
   pmet_HMR_8168 [Golgi apparatus] + 0.00047081 prot_Q9BVH7 [cytosol] => CMP [Golgi apparatus] + GD1alpha [Golgi apparatus] + H+ [Golgi apparatus]
   Genes: ST6GALNAC5

146. (No1)
   CMP-N-acetylneuraminate [Golgi apparatus] + GD1alpha [Golgi apparatus] + 0.00047081 prot_Q9UJ37 [cytosol] => CMP [Golgi apparatus] + GT1aalpha [Golgi apparatus] + H+ [Golgi apparatus]
   Genes: ST6GALNAC2

147. (No1)
   CMP-N-acetylneuraminate [Golgi apparatus] + GT1aalpha [Golgi apparatus] + 0.00047081 prot_Q9UJ37 [cytosol] => CMP [Golgi apparatus] + GQ1balpha [Golgi apparatus] + H+ [Golgi apparatus]
   Genes: ST6GALNAC2

148. (No2)
   pmet_HMR_8168 [Golgi apparatus] + 0.00047081 prot_Q9H4F1 [cytosol] => CMP [Golgi apparatus] + GD1alpha [Golgi apparatus] + H+ [Golgi apparatus]
   Genes: ST6GALNAC4

149. (No3)
   pmet_HMR_8168 [Golgi apparatus] + 0.00047081 prot_Q969X2 [cytosol] => CMP [Golgi apparatus] + GD1alpha [Golgi apparatus] + H+ [Golgi apparatus]
   Genes: ST6GALNAC6

150. (No4)
   pmet_HMR_8168 [Golgi apparatus] + 0.00047081 prot_Q8NDV1 [cytosol] => CMP [Golgi apparatus] + GD1alpha [Golgi apparatus] + H+ [Golgi apparatus]
   Genes: ST6GALNAC3

151. (No1)
   CMP-N-acetylneuraminate [Golgi apparatus] + GM1b [Golgi apparatus] + 0.00047081 prot_O15466 [cytosol] => CMP [Golgi apparatus] + GD1c [Golgi apparatus] + H+ [Golgi apparatus]
   Genes: ST8SIA5

152. (No2)
   0.00047081 prot_Q11206 [cytosol] + pmet_HMR_8167 [Golgi apparatus] => CMP [Golgi apparatus] + GM1b [Golgi apparatus] + H+ [Golgi apparatus]
   Genes: ST3GAL4

153. (No3)
   0.00047081 prot_Q16842 [cytosol] + pmet_HMR_8167 [Golgi apparatus] => CMP [Golgi apparatus] + GM1b [Golgi apparatus] + H+ [Golgi apparatus]
   Genes: ST3GAL2

154. (No1)
   CMP-N-acetylneuraminate [Golgi apparatus] + GA2 [Golgi apparatus] + 0.00047081 prot_Q9UJ37 [cytosol] => CMP [Golgi apparatus] + GM2alpha [Golgi apparatus] + H+ [Golgi apparatus]
   Genes: ST6GALNAC2

155. (No1)
   GM2alpha [Golgi apparatus] + UDP-galactose [Golgi apparatus] + 5.4616e-08 prot_Q9Y2A9 [cytosol] => GM1alpha [Golgi apparatus] + H+ [Golgi apparatus] + UDP [Golgi apparatus]
   Genes: B3GNT3

156. (No1)
   CMP-N-acetylneuraminate [Golgi apparatus] + GM1alpha [Golgi apparatus] + 0.00047081 prot_Q9UJ37 [cytosol] => CMP [Golgi apparatus] + GD1beta [Golgi apparatus] + H+ [Golgi apparatus]
   Genes: ST6GALNAC2

157. (No1)
   CMP-N-acetylneuraminate [Golgi apparatus] + LacCer pool [Golgi apparatus] + 0.00047081 prot_Q9UNP4 [cytosol] => CMP [Golgi apparatus] + GM3 [Golgi apparatus] + H+ [Golgi apparatus]
   Genes: ST3GAL5

158. (No1)
   CMP-N-acetylneuraminate [Golgi apparatus] + GM3 [Golgi apparatus] + 0.00047081 prot_Q92185 [cytosol] => CMP [Golgi apparatus] + GD3 [Golgi apparatus] + H+ [Golgi apparatus]
   Genes: ST8SIA1

159. HMR_8226
   acetyl-CoA + GD3 => 9-O-acetylated-GD3 + CoA  (Golgi apparatus)
   Genes: SLC33A1

160. (No1)
   CMP-N-acetylneuraminate [Golgi apparatus] + GD3 [Golgi apparatus] + 0.00047081 prot_O15466 [cytosol] => CMP [Golgi apparatus] + GT3 [Golgi apparatus] + H+ [Golgi apparatus]
   Genes: ST8SIA5

161. HMR_8228
   acetyl-CoA + GT3 => 9-O-acetylated-GT3 + CoA  (Golgi apparatus)
   Genes: SLC33A1

162. (No1)
   GT3 [Golgi apparatus] + UDP-N-acetyl-D-galactosamine [Golgi apparatus] + 8.0051e-05 prot_Q00973 [cytosol] => GT2 [Golgi apparatus] + H+ [Golgi apparatus] + UDP [Golgi apparatus]
   Genes: B4GALNT1

163. (No1)
   GT2 [Golgi apparatus] + UDP-galactose [Golgi apparatus] + 5.4616e-08 prot_O96024 [cytosol] => GT1c [Golgi apparatus] + H+ [Golgi apparatus] + UDP [Golgi apparatus]
   Genes: B3GALT4

164. (No1)
   CMP-N-acetylneuraminate [Golgi apparatus] + GT1c [Golgi apparatus] + 0.00047081 prot_Q9UJ37 [cytosol] => CMP [Golgi apparatus] + GQ1c [Golgi apparatus] + H+ [Golgi apparatus]
   Genes: ST6GALNAC2

165. (No1)
   CMP-N-acetylneuraminate [Golgi apparatus] + GQ1c [Golgi apparatus] + 0.00047081 prot_O15466 [cytosol] => CMP [Golgi apparatus] + GP1c [Golgi apparatus] + H+ [Golgi apparatus]
   Genes: ST8SIA5

166. (No1)
   CMP-N-acetylneuraminate [Golgi apparatus] + GQ1c [Golgi apparatus] + 0.00047081 prot_O15466 [cytosol] => CMP [Golgi apparatus] + GP1calpha [Golgi apparatus] + H+ [Golgi apparatus]
   Genes: ST8SIA5

167. (No1)
   GD3 [Golgi apparatus] + UDP-N-acetyl-D-galactosamine [Golgi apparatus] + 8.0051e-05 prot_Q00973 [cytosol] => GD2 [Golgi apparatus] + H+ [Golgi apparatus] + UDP [Golgi apparatus]
   Genes: B4GALNT1

168. (No1)
   GD2 [Golgi apparatus] + UDP-galactose [Golgi apparatus] + 5.4616e-08 prot_O96024 [cytosol] => GD1b [Golgi apparatus] + H+ [Golgi apparatus] + UDP [Golgi apparatus]
   Genes: B3GALT4

169. (arm)
   CMP-N-acetylneuraminate + GD1b => pmet_HMR_8189  (Golgi apparatus)
   Genes: ST3GAL1 or ST3GAL4 or ST3GAL2

170. (No1)
   0.00047081 prot_Q11201 [cytosol] + pmet_HMR_8189 [Golgi apparatus] => CMP [Golgi apparatus] + GT1b [Golgi apparatus] + H+ [Golgi apparatus]
   Genes: ST3GAL1

171. (No1)
   CMP-N-acetylneuraminate [Golgi apparatus] + GT1b [Golgi apparatus] + 0.00047081 prot_Q969X2 [cytosol] => CMP [Golgi apparatus] + GQ1balpha [Golgi apparatus] + H+ [Golgi apparatus]
   Genes: ST6GALNAC6

172. (No1)
   CMP-N-acetylneuraminate [Golgi apparatus] + GT1b [Golgi apparatus] + 0.00047081 prot_O15466 [cytosol] => CMP [Golgi apparatus] + GQ1b [Golgi apparatus] + H+ [Golgi apparatus]
   Genes: ST8SIA5

173. (No2)
   0.00047081 prot_Q11206 [cytosol] + pmet_HMR_8189 [Golgi apparatus] => CMP [Golgi apparatus] + GT1b [Golgi apparatus] + H+ [Golgi apparatus]
   Genes: ST3GAL4

174. (No3)
   0.00047081 prot_Q16842 [cytosol] + pmet_HMR_8189 [Golgi apparatus] => CMP [Golgi apparatus] + GT1b [Golgi apparatus] + H+ [Golgi apparatus]
   Genes: ST3GAL2

175. (No1)
   GM3 [Golgi apparatus] + UDP-N-acetyl-D-galactosamine [Golgi apparatus] + 8.0051e-05 prot_Q00973 [cytosol] => GM2 [Golgi apparatus] + H+ [Golgi apparatus] + UDP [Golgi apparatus]
   Genes: B4GALNT1

176. (No1)
   GM2 [Golgi apparatus] + UDP-galactose [Golgi apparatus] + 5.4616e-08 prot_O96024 [cytosol] => GM1 [Golgi apparatus] + H+ [Golgi apparatus] + UDP [Golgi apparatus]
   Genes: B3GALT4

177. (arm)
   CMP-N-acetylneuraminate + GM1 => pmet_HMR_8188  (Golgi apparatus)
   Genes: ST3GAL1 or ST3GAL4 or ST3GAL2

178. (No1)
   0.00047081 prot_Q11201 [cytosol] + pmet_HMR_8188 [Golgi apparatus] => CMP [Golgi apparatus] + GD1a [Golgi apparatus] + H+ [Golgi apparatus]
   Genes: ST3GAL1

179. (No1)
   CMP-N-acetylneuraminate [Golgi apparatus] + GD1a [Golgi apparatus] + 0.00047081 prot_Q969X2 [cytosol] => CMP [Golgi apparatus] + GT1aalpha [Golgi apparatus] + H+ [Golgi apparatus]
   Genes: ST6GALNAC6

180. (No1)
   CMP-N-acetylneuraminate [Golgi apparatus] + GD1a [Golgi apparatus] + 0.00047081 prot_O15466 [cytosol] => CMP [Golgi apparatus] + GT1a [Golgi apparatus] + H+ [Golgi apparatus]
   Genes: ST8SIA5